Organism: Methylotuvimicrobium alcaliphilum 20Z, genome GCF_000968535.2 (Gammaproteobacteria); 10 of 12 orthologous groups of one pathway present.

- AtpA, FoF1-type ATP synthase, alpha subunit (COG0056; EC 7.1.2.2): MEALZ_RS01640 (WP_014146842.1, 513 aa), MEALZ_RS18355 (WP_014150153.1, 507 aa)
  ATP + H2O + 4 H(+)(in) = ADP + phosphate + 5 H(+)(out)
- AtpD, FoF1-type ATP synthase, beta subunit (COG0055; EC 7.1.2.2): MEALZ_RS01650 (WP_014146844.1, 460 aa), MEALZ_RS18320 (WP_014150146.1, 461 aa)
  ATP + H2O + 4 H(+)(in) = ADP + phosphate + 5 H(+)(out)
- AtpG, FoF1-type ATP synthase, gamma subunit (COG0224; EC 7.1.2.2): MEALZ_RS01645 (WP_014146843.1, 288 aa), MEALZ_RS18360 (WP_014150154.1, 301 aa)
  ATP + H2O + 4 H(+)(in) = ADP + phosphate + 5 H(+)(out)
- AtpH, FoF1-type ATP synthase, delta subunit (COG0712; EC 7.1.2.2): MEALZ_RS01635 (WP_014146841.1, 177 aa)
  ATP + H2O + 4 H(+)(in) = ADP + phosphate + 5 H(+)(out)
- AtpC, FoF1-type ATP synthase, epsilon subunit (COG0355; EC 7.1.2.2): MEALZ_RS01655 (WP_046060932.1, 140 aa), MEALZ_RS18325 (WP_014150147.1, 134 aa)
  ATP + H2O + 4 H(+)(in) = ADP + phosphate + 5 H(+)(out)
- AtpB, FoF1-type ATP synthase, membrane subunit a (COG0356; EC 7.1.2.2): MEALZ_RS01620 (WP_014146838.1, 258 aa), MEALZ_RS18340 (WP_014150150.1, 222 aa)
  ATP + H2O + 4 H(+)(in) = ADP + phosphate + 5 H(+)(out)
- AtpF, FoF1-type ATP synthase, membrane subunit b or b' (COG0711; EC 7.1.2.2): MEALZ_RS01630 (WP_014146840.1, 157 aa), MEALZ_RS18350 (WP_014150152.1, 266 aa)
  ATP + H2O + 4 H(+)(in) = ADP + phosphate + 5 H(+)(out)
- AtpE, FoF1-type ATP synthase, membrane subunit c/Archaeal/vacuolar-type H+-ATPase, subunit K (COG0636; EC 7.1.2.2): MEALZ_RS01625 (WP_198482344.1, 89 aa), MEALZ_RS18345 (WP_014150151.1, 93 aa)
  ATP + H2O + 4 H(+)(in) = ADP + phosphate + 5 H(+)(out)
- AtpI, FoF1-type ATP synthase accessory protein AtpI (COG3312; EC 7.1.2.2): MEALZ_RS01615 (WP_048481358.1, 119 aa)
  ATP + H2O + 4 H(+)(in) = ADP + phosphate + 5 H(+)(out)
- AtpR, Na+-translocating membrane ATPase (N-ATPase) assembly subunit AtpR (COG5757; EC 7.1.2.2): MEALZ_RS18335 (WP_014150149.1, 99 aa)
  ATP + H2O + 4 H(+)(in) = ADP + phosphate + 5 H(+)(out)
Not found in this genome: AtpZ (COG5336), Atp1 (COG5756)

Pathway or system: FoF1-type ATP synthase.
